RNA degradation - Hyalella azteca
KEGG pathway hazt03018
Organism: Hyalella azteca (Eukaryotes > Animals > other Arthropods > Crustaceans)
Projected from a reference pathway through KEGG orthologs, so not all of it need apply to this organism.
Class: Genetic Information Processing > Folding, sorting and degradation

## Interactions and regulation (reference wiring, genes placed by orthology)
- Key: -> activation, -| inhibition, => induced expression, =| repressed expression, --- binding, -+- dissociation, ..> indirect effect, -/- lost interaction, ... state change.
- PAN2 --- 108667201 [PAN3]
- pAbp --- Tob/108665198 [TOB]
- pAbp -> 108667201 [PAN3] (binding/association)
- pAbp -> Pop2

## Genes
- 108671885: LOW QUALITY PROTEIN: m7GpppX diphosphatase-like [K12584; EC 3.6.1.59]
- 108682239: m7GpppX diphosphatase isoform X1 [K12584; EC 3.6.1.59]
- 108682718: m7GpppX diphosphatase isoform X1 [K12584; EC 3.6.1.59]
- Csl4 (108681483): exosome complex component CSL4 isoform X1 [K07573]
- Rrp4 (108671603): exosome complex component RRP4 [K03679]
- Rrp40 (108672509): exosome complex component RRP40-like [K03681]
- 108682244: exosome complex component RRP43-like isoform X1 [K12586]
- 108667200: exosome complex component MTR3 [K12587]
- 108678933: exosome complex exonuclease RRP42 [K12589]
- 108673862: exosome complex component RRP41 [K11600]
- Rrp46 (108678120): exosome complex exonuclease RRP46 homolog [K12590]
- 108666413: exosome complex component RRP45 [K03678]
- Dis3 (108666403): exosome complex exonuclease RRP44 [K12585; EC 3.1.13.-]
- Rrp6 (108683212): exosome component 10 [K12591; EC 3.1.13.-]
- 108667711: nuclear nucleic acid-binding protein C1D [K12592]
- Mpp6 (108681677): M-phase phosphoprotein 6 [K12593]
- 108667583: terminal nucleotidyltransferase 4B [K03514; EC 2.7.7.19]
- Mtr4 (108678915): exosome RNA helicase MTR4 [K12598; EC 5.6.2.6]
- tst (108675427): helicase SKI2W-like [K12599; EC 5.6.2.6]
- 108667795: tetratricopeptide repeat protein 37-like [K12600]
- 108682797: WD repeat-containing protein 61 isoform X2 [K12602]
- Not1 (108679945): CCR4-NOT transcription complex subunit 1 isoform X1 [K12604]
- 108677983: CCR4-NOT transcription complex subunit 2 [K12605]
- Not3 (108681255): CCR4-NOT transcription complex subunit 3 [K12580]
- Cnot4 (108683390): probable WRKY transcription factor protein 1 [K10643; EC 2.3.2.27]
- Pop2 (108676842): CCR4-NOT transcription complex subunit 7 [K12581]
- 108669636: CCR4-NOT transcription complex subunit 9 [K12606]
- Not10 (108668075): CCR4-NOT transcription complex subunit 10 isoform X1 [K12607]
- 108674057: ATP-dependent DNA/RNA helicase DHX36-like [K14442; EC 5.6.2.6]
- 108670976: pre-piRNA 3'-exonuclease trimmer [K01148; EC 3.1.13.4]
- 108682504: uncharacterized protein LOC108682504 isoform X1 [K01148; EC 3.1.13.4]
- 108665198: protein BTG2 [K14443]
- Tob (108672104): protein Tob1 [K14443]
- pAbp (108683085): polyadenylate-binding protein 4-like [K13126]
- PAN2 (108678318): PAN2-PAN3 deadenylation complex catalytic subunit PAN2-like [K12571; EC 3.1.13.4]
- 108667201: LOW QUALITY PROTEIN: PAN2-PAN3 deadenylation complex subunit pan3 [K12572]
- DCP1 (108673171): mRNA-decapping enzyme 1B [K12610; EC 3.-.-.-]
- 108678984: m7GpppN-mRNA hydrolase [K12613; EC 3.6.1.62]
- me31B (108665181): ATP-dependent RNA helicase cgh-1 [K12614; EC 5.6.2.7]
- 108673468: enhancer of mRNA-decapping protein 3 [K12615]
- Ge-1 (108680731): enhancer of mRNA-decapping protein 4 isoform X1 [K12616]
- Patr-1 (108672386): uncharacterized protein LOC108672386 [K12617]
- 108670227: 5'-3' exoribonuclease 1 [K12618; EC 3.1.13.-]
- 108670681: 5'-3' exoribonuclease 1 isoform X1 [K12618; EC 3.1.13.-]
- 108672857: 5'-3' exoribonuclease 1-like [K12618; EC 3.1.13.-]
- 108683224: LOW QUALITY PROTEIN: 5'-3' exoribonuclease 2 homolog [K12619; EC 3.1.13.-]
- 108673432: U8 snoRNA-decapping enzyme [K16855; EC 3.6.1.62, 3.6.1.64]
- LSm1 (108671172): U6 snRNA-associated Sm-like protein LSm1 [K12620]
- 108670146: U6 snRNA-associated Sm-like protein LSm2 isoform X1 [K12621]
- LSm3 (108680121): U6 snRNA-associated Sm-like protein LSm3 [K12622]
- 108679350: U6 snRNA-associated Sm-like protein LSm4 [K12623]
- 108680256: U6 snRNA-associated Sm-like protein LSm5 [K12624]
- 108666036: U6 snRNA-associated Sm-like protein LSm6 [K12625]
- LSm7 (108677824): U6 snRNA-associated Sm-like protein LSm7 [K12626]
- 108673257: U6 snRNA-associated Sm-like protein LSm8 [K12627]
- Eno (108664702): enolase isoform X1 [K01689; EC 4.2.1.11]
- PNPase (108675854): polyribonucleotide nucleotidyltransferase 1, mitochondrial-like [K00962; EC 2.7.7.8]
- 108676375: ATP-dependent 6-phosphofructokinase [K00850; EC 2.7.1.11]
- Pfk (108680351): LOW QUALITY PROTEIN: ATP-dependent 6-phosphofructokinase-like [K00850; EC 2.7.1.11]
- Hsc70-5 (108669931): heat shock 70 kDa protein cognate 5 [K04043]
- 108678698: heat shock protein 60A [K04077; EC 5.6.1.7]
